MapMan bin: RNA processing > messenger ribonucleoparticle (mRNP) export > TREX-2 mRNP trafficking complex > component PCID2/Thp1
Species: Lupinus albus
Database: MapMan bin assignment (PLAZA 5.0)
Identifier: 16.10.2.2
Parent bin: RNA processing > messenger ribonucleoparticle (mRNP) export > TREX-2 mRNP trafficking complex

Genes assigned to this bin (1):
- Lalb_Chr13g0299741
